Organism: Chlamydomonas reinhardtii
Source: MapMan bin assignment (PLAZA 5.0)

Genes assigned to this bin (1):
- CHLRE_14g633750v5 (uncharacterized protein)

MapMan bin: Protein translocation > nucleus > nucleocytoplasmic transport > cargo receptor activities > import karyopherin (IMB3)
Identifier: 23.5.1.2.4
Parent bin: Protein translocation > nucleus > nucleocytoplasmic transport > cargo receptor activities
